guanosine nucleotides degradation II in Hypericibacter adhaerens
Subsystem of Hypericibacter-adhaerens (paromita98/RECONSTRUCTION-OF-GENOME-SCALE-METABOLIC-MODEL), a genome-scale metabolic model of Hypericibacter adhaerens. It holds 30 reactions and 9 genes.

1. Adenosine 5'-monophosphate phosphohydrolase, EC 3.1.3.5
   H2O + AMP → Phosphate + Adenosine  (cytosol)

2. Adenosine ribohydrolase, EC 3.2.2.1
   H2O + Adenosine → Adenine + D-Ribose  (cytosol)
   Genes: NZ_CP042582_1_2246314_2247261

3. Xanthosine ribohydrolase, EC 3.2.2.1
   H2O + Xanthosine ⇌ D-Ribose + XAN  (cytosol)
   Genes: NZ_CP042582_1_2246314_2247261

4. N-D-ribosylpurine ribohydrolase, EC 3.2.2.1
   H2O + Nebularine ⇌ D-Ribose + Purine  (cytosol)
   Genes: NZ_CP042582_1_2246314_2247261

5. N-D-ribosylpurine ribohydrolase, EC 3.2.2.1
   H2O + Nebularine ⇌ Purine + beta-D-Ribofuranose  (cytosol)
   Genes: NZ_CP042582_1_2246314_2247261

6. Adenosine ribohydrolase, EC 3.2.2.1
   H2O + Adenosine ⇌ Adenine + beta-D-Ribofuranose  (cytosol)
   Genes: NZ_CP042582_1_2246314_2247261

7. Guanosine ribohydrolase, EC 3.2.2.1
   H2O + Guanosine ⇌ Guanine + beta-D-Ribofuranose  (cytosol)
   Genes: NZ_CP042582_1_2246314_2247261

8. Guanine aminohydrolase, EC 3.5.4.3
   H2O + H+ + Guanine → NH3 + XAN  (cytosol)

9. hypoxanthine:NAD+ oxidoreductase, EC 1.17.1.4, 1.1.1.204
   H2O + NAD + HYXN ⇌ H+ + NADH + XAN  (cytosol)
   Genes: NZ_CP042582_1_1151240_1148940 or NZ_CP042582_1_1694357_1692051 or NZ_CP042582_1_2359249_2361531 or NZ_CP042582_1_2788819_2791149 or NZ_CP042582_1_2986664_2988814 or NZ_CP042582_1_3311165_3313336 or NZ_CP042582_1_3789757_3791976 or NZ_CP042582_1_5147440_5145137

10. xanthine:NAD+ oxidoreductase, EC 1.17.1.4, 1.1.1.204
   H2O + NAD + XAN ⇌ H+ + NADH + Urate  (cytosol)
   Genes: NZ_CP042582_1_1151240_1148940 or NZ_CP042582_1_1694357_1692051 or NZ_CP042582_1_2359249_2361531 or NZ_CP042582_1_2788819_2791149 or NZ_CP042582_1_2986664_2988814 or NZ_CP042582_1_3311165_3313336 or NZ_CP042582_1_3789757_3791976 or NZ_CP042582_1_5147440_5145137

11. Xanthosine ribohydrolase, EC 3.2.2.1
   H2O + Xanthosine ⇌ XAN + beta-D-Ribofuranose  (cytosol)
   Genes: NZ_CP042582_1_2246314_2247261

12. Inosine ribohydrolase, EC 3.2.2.1
   H2O + Inosine ⇌ HYXN + beta-D-Ribofuranose  (cytosol)
   Genes: NZ_CP042582_1_2246314_2247261

13. Cytidine-5'-monophosphate phosphohydrolase, EC 3.1.3.5
   H2O + CMP → Phosphate + Cytidine  (cytosol)

14. Uridine 5'-monophosphate phosphohydrolase, EC 3.1.3.5
   H2O + UMP → Phosphate + Uridine  (cytosol)

15. Inosine 5'-monophosphate phosphohydrolase, EC 3.1.3.5
   H2O + IMP → Phosphate + Inosine  (cytosol)

16. Inosine ribohydrolase, EC 3.2.2.1
   H2O + Inosine → D-Ribose + HYXN  (cytosol)
   Genes: NZ_CP042582_1_2246314_2247261

17. Guanosine 5'-monophosphate phosphohydrolase, EC 3.1.3.5
   H2O + GMP → Phosphate + Guanosine  (cytosol)

18. Guanosine ribohydrolase, EC 3.2.2.1
   H2O + Guanosine → D-Ribose + Guanine  (cytosol)
   Genes: NZ_CP042582_1_2246314_2247261

19. Thymidylate 5'-phosphohydrolase, EC 3.1.3.5
   H2O + dTMP → Phosphate + Thymidine  (cytosol)

20. 2'-Deoxycytidine 5'-monophosphate phosphohydrolase, EC 3.1.3.5
   H2O + dCMP → Phosphate + Deoxycytidine  (cytosol)

21. 2'-Deoxyguanosine 5'-monophosphate phosphohydrolase, EC 3.1.3.5
   H2O + dGMP → Phosphate + Deoxyguanosine  (cytosol)

22. 2'-Deoxyadenosine 5'-monophosphate phosphohydrolase, EC 3.1.3.5
   H2O + dAMP → Phosphate + Deoxyadenosine  (cytosol)

23. 2'-Deoxyuridine 5'-monophosphate phosphohydrolase, EC 3.1.3.5
   H2O + dUMP → Phosphate + Deoxyuridine  (cytosol)

24. Nicotinamide ribonucleotide phosphohydrolase, EC 3.1.3.5
   H2O + Nicotinamide ribonucleotide → Phosphate + N-Ribosylnicotinamide  (cytosol)

25. N-Ribosylnicotinamide ribohydrolase, EC 3.2.2.1
   H2O + N-Ribosylnicotinamide → H+ + Nicotinamide + D-Ribose  (cytosol)
   Genes: NZ_CP042582_1_2246314_2247261

26. N-ribosylnicotinamide ribohydrolase, EC 3.2.2.1
   H2O + N-Ribosylnicotinamide → H+ + Nicotinamide + beta-D-Ribofuranose  (cytosol)
   Genes: NZ_CP042582_1_2246314_2247261

27. Xanthosine 5'-phosphate phosphohydrolase, EC 3.1.3.5
   H2O + XMP → Phosphate + Xanthosine  (cytosol)

28. Nicotinate D-ribonucleotide phosphohydrolase, EC 3.1.3.5
   H2O + Nicotinate ribonucleotide → Phosphate + Nicotinate D-ribonucleoside  (cytosol)

29. 5'-ribonucleotide phosphohydrolase, EC 3.1.3.5
   H2O + 5'-Ribonucleotide → Phosphate + H+ + Ribonucleoside  (cytosol)

30. 5'-nucleotidase (dIMP), EC 3.1.3.5
   H2O + dIMP → Phosphate + Deoxyinosine  (cytosol)